# Fatty acid degradation - Humulus lupulus (common hop)
KEGG pathway hlp00071
Organism: Humulus lupulus (common hop) (Eukaryotes > Plants > Eudicots > Hemp family)
Genes are placed on KEGG's reference pathway by orthology. The organism may not use every step.
Only part of this genome's gene assignments is listed here.
Class: Metabolism > Lipid metabolism

beta-Oxidation (module M00087, complete in this genome)
(1) Palmitoyl-CoA => trans-Hexadec-2-enoyl-CoA. Palmitoyl-CoA + FAD <=> trans-Hexadec-2-enoyl-CoA + FADH2 (R01279, EC 1.3.8.7). Catalysed by acyl-CoA dehydrogenase: 133819507.
(2) trans-Hexadec-2-enoyl-CoA <=> (S)-3-Hydroxyhexadecanoyl-CoA. (S)-3-Hydroxyhexadecanoyl-CoA <=> trans-Hexadec-2-enoyl-CoA + H2O (R04738, EC 4.2.1.17). Catalysed by enoyl-CoA hydratase: 133819548.
(3) (S)-3-Hydroxyhexadecanoyl-CoA <=> 3-Oxopalmitoyl-CoA. Reaction R04737.
(4) 3-Oxopalmitoyl-CoA <=> Tetradecanoyl-CoA + Acetyl-CoA. Reaction R03991.
(5) Tetradecanoyl-CoA => trans-Tetradec-2-enoyl-CoA. Tetradecanoyl-CoA + FAD <=> trans-Tetradec-2-enoyl-CoA + FADH2 (R03990, EC 1.3.8.7). Catalysed by acyl-CoA dehydrogenase: 133819507.
(6) trans-Tetradec-2-enoyl-CoA <=> (S)-3-Hydroxytetradecanoyl-CoA. (S)-3-Hydroxytetradecanoyl-CoA <=> trans-Tetradec-2-enoyl-CoA + H2O (R04740, EC 4.2.1.17). Catalysed by enoyl-CoA hydratase: 133819548.
(7) (S)-3-Hydroxytetradecanoyl-CoA <=> 3-Oxotetradecanoyl-CoA. Reaction R04739.
(8) 3-Oxotetradecanoyl-CoA <=> Lauroyl-CoA + Acetyl-CoA. Reaction R03858.
(9) Lauroyl-CoA => 2-trans-Dodecenoyl-CoA. Lauroyl-CoA + FAD <=> 2-trans-Dodecenoyl-CoA + FADH2 (R03857, EC 1.3.8.7). Catalysed by acyl-CoA dehydrogenase: 133819507.
(10) 2-trans-Dodecenoyl-CoA <=> (S)-3-Hydroxydodecanoyl-CoA. (S)-3-Hydroxydodecanoyl-CoA <=> 2-trans-Dodecenoyl-CoA + H2O (R04170, EC 4.2.1.17). Catalysed by enoyl-CoA hydratase: 133819548.
(11) (S)-3-Hydroxydodecanoyl-CoA <=> 3-Oxododecanoyl-CoA. Reaction R04741.
(12) 3-Oxododecanoyl-CoA <=> Decanoyl-CoA + Acetyl-CoA. Reaction R04742.
(13) Decanoyl-CoA => trans-Dec-2-enoyl-CoA. Decanoyl-CoA + FAD <=> trans-Dec-2-enoyl-CoA + FADH2 (R04754, EC 1.3.8.7). Catalysed by acyl-CoA dehydrogenase: 133819507.
(14) trans-Dec-2-enoyl-CoA <=> (S)-Hydroxydecanoyl-CoA. (S)-Hydroxydecanoyl-CoA <=> trans-Dec-2-enoyl-CoA + H2O (R04744, EC 4.2.1.17). Catalysed by enoyl-CoA hydratase: 133819548.
(15) (S)-Hydroxydecanoyl-CoA <=> 3-Oxodecanoyl-CoA. Reaction R04743.
(16) 3-Oxodecanoyl-CoA <=> Octanoyl-CoA + Acetyl-CoA. Reaction R03778.
(17) Octanoyl-CoA => trans-Oct-2-enoyl-CoA. Octanoyl-CoA + FAD <=> trans-Oct-2-enoyl-CoA + FADH2 (R03777, EC 1.3.8.7). Catalysed by acyl-CoA dehydrogenase: 133819507.
(18) trans-Oct-2-enoyl-CoA <=> (S)-3-Hydroxyoctanoyl-CoA. (S)-3-Hydroxyoctanoyl-CoA <=> trans-Oct-2-enoyl-CoA + H2O (R04746, EC 4.2.1.17). Catalysed by enoyl-CoA hydratase: 133819548.
(19) (S)-3-Hydroxyoctanoyl-CoA <=> 3-Oxooctanoyl-CoA. Reaction R04745.
(20) 3-Oxooctanoyl-CoA <=> Hexanoyl-CoA + Acetyl-CoA. Reaction R04747.
(21) Hexanoyl-CoA => trans-Hex-2-enoyl-CoA. Hexanoyl-CoA + FAD <=> trans-Hex-2-enoyl-CoA + FADH2 (R04751, EC 1.3.8.7). Catalysed by acyl-CoA dehydrogenase: 133819507.
(22) trans-Hex-2-enoyl-CoA <=> (S)-Hydroxyhexanoyl-CoA. (S)-Hydroxyhexanoyl-CoA <=> trans-Hex-2-enoyl-CoA + H2O (R04749, EC 4.2.1.17). Catalysed by enoyl-CoA hydratase: 133819548.
(23) (S)-Hydroxyhexanoyl-CoA <=> 3-Oxohexanoyl-CoA. Reaction R04748.
(24) 3-Oxohexanoyl-CoA <=> Butanoyl-CoA + Acetyl-CoA. Reaction R01177.
(25) Butanoyl-CoA => Crotonoyl-CoA. Butanoyl-CoA + FAD <=> FADH2 + Crotonoyl-CoA (R01175, EC 1.3.8.7). Catalysed by acyl-CoA dehydrogenase: 133819507.
(26) Crotonoyl-CoA <=> (S)-3-Hydroxybutanoyl-CoA. (S)-3-Hydroxybutanoyl-CoA <=> Crotonoyl-CoA + H2O (R03026, EC 4.2.1.17). Catalysed by enoyl-CoA hydratase: 133819548.
(27) (S)-3-Hydroxybutanoyl-CoA <=> Acetoacetyl-CoA. Reaction R01975.
(28) Acetoacetyl-CoA <=> Acetyl-CoA. Reaction R00238.

Further reactions
Hexadecanoic acid <=> Palmitoyl-CoA. ATP + Hexadecanoic acid + CoA <=> AMP + Palmitoyl-CoA + Diphosphate (R01280, EC 6.2.1.3). Catalysed by long-chain-fatty-acid---CoA ligase: 133778593, 133790359, 133819215.
Aldehyde <=> Fatty acid. Aldehyde + NAD+ + H2O <=> Fatty acid + NADH + H+ (R00631, EC 1.2.1.3). Catalysed by aldehyde dehydrogenase family 7 member A1: 133797293.
Fatty acid => omega-Hydroxy fatty acid. Fatty acid + Oxygen + [Reduced NADPH---hemoprotein reductase] <=> omega-Hydroxy fatty acid + [Oxidized NADPH---hemoprotein reductase] + H2O (R01348, EC 1.14.14.80). Catalysed by long-chain fatty acid omega-monooxygenase: 133791232; long-chain fatty acid omega-monooxygenase: 133813920.

Modules complete in this genome
beta-Oxidation, acyl-CoA synthesis (M00086)
beta-Oxidation (M00087)
